CoA synthesis in Burkholderia cepacia LO6
Subsystem of AGORA2 Burkholderia cepacia LO6, a genome-scale metabolic model of Burkholderia cepacia LO6, version 2.01. It holds 10 reactions and 12 genes.

1. acyl-carrier protein synthase, EC 2.7.8.7
   apoprotein + CoA => acyl carrier protein + H+ + adenosine 3,5-bismonophosphate(4-)  (cytosol)
   Genes: Burkholderia_cepacia_LO6__.RAST.CDS.3433
   MetaNetX MNXR81542

2. 3-methyl-2-oxobutanoate hydroxymethyltransferase, EC 2.1.2.11
   3-methyl-2-oxobutanoate + H2O + 5,10-Methylenetetrahydrofolate => 2-Dehydropantoate + 5,6,7,8-Tetrahydrofolate  (cytosol)
   Genes: Burkholderia_cepacia_LO6__.RAST.CDS.3813
   MetaNetX MNXR3626

3. 2 dehydropantoate 2 reductase, EC 1.1.1.169
   2-Dehydropantoate + H+ + NADPH <=> NADP+ + (R)-Pantoate  (cytosol)
   Genes: Burkholderia_cepacia_LO6__.RAST.CDS.2144 or (Burkholderia_cepacia_LO6__.RAST.CDS.5256 or Burkholderia_cepacia_LO6__.RAST.CDS.2509 or Burkholderia_cepacia_LO6__.RAST.CDS.6080 or Burkholderia_cepacia_LO6__.RAST.CDS.4530)
   MetaNetX MNXR1788

4. pantothenate synthase, EC 6.3.2.1
   beta-alanine + ATP + (R)-Pantoate => AMP + H+ + (R)-Pantothenate + Diphosphate  (cytosol)
   Genes: Burkholderia_cepacia_LO6__.RAST.CDS.1916
   MetaNetX MNXR4088

5. Pantothenate Kinase, EC 2.7.1.33
   ATP + (R)-Pantothenate => D-4-Phosphopantothenate + ADP + H+  (cytosol)
   Genes: Burkholderia_cepacia_LO6__.RAST.CDS.1442
   Rhea 16376; KEGG R03018; MetaNetX MNXR103050

6. Phosphopantothenate-Cysteine Ligase, EC 6.3.2.-, 6.3.2.5
   D-4-Phosphopantothenate + ATP + L-cysteine => N-((R)-4-Phosphopantothenoyl)-L-cysteine + AMP + H+ + Diphosphate  (cytosol)
   Genes: Burkholderia_cepacia_LO6__.RAST.CDS.1842
   Rhea 25159; KEGG R04230; MetaNetX MNXR103120

7. Phosphopantothenoylcysteine Decarboxylase, EC 4.1.1.36
   N-((R)-4-Phosphopantothenoyl)-L-cysteine + H+ => CO2 + Pantetheine 4-phosphate  (cytosol)
   Genes: Burkholderia_cepacia_LO6__.RAST.CDS.1842 and Burkholderia_cepacia_LO6__.RAST.CDS.1842
   Rhea 16796; KEGG R03269; MetaNetX MNXR103098

8. Phosphopantetheine Adenylyltransferase (Ec 2.7.7.3)
   ATP + H+ + Pantetheine 4-phosphate => Dephospho-CoA + Diphosphate  (cytosol)
   Genes: Burkholderia_cepacia_LO6__.RAST.CDS.1547
   MetaNetX MNXR4514

9. Dephospho Coenzyme A Kinase, EC 2.7.1.24
   ATP + Dephospho-CoA => ADP + CoA + H+  (cytosol)
   Genes: Burkholderia_cepacia_LO6__.RAST.CDS.4008
   Rhea 18248; KEGG R00130; MetaNetX MNXR97762

10. (R)-4-Phosphopantothenate:L-Cysteine Ligase Ec:6.3.2.5
   D-4-Phosphopantothenate + CTP + L-cysteine => N-((R)-4-Phosphopantothenoyl)-L-cysteine + CMP + H+ + Diphosphate  (cytosol)
   Genes: Burkholderia_cepacia_LO6__.RAST.CDS.1842
   MetaNetX MNXR4400